Organism: Rathayibacter toxicus. Proteins placed by automatic annotation (unreviewed entries).

Other members. Genes: VT73_06020 (A0A0U1PTD9)

Pathway: L-methionine biosynthesis via salvage pathway (amino-acid biosynthesis) in Rathayibacter toxicus.
